L-arginine biosynthesis in Salmonella enterica subsp. enterica serovar Typhimurium str. LT2

Class: Amino-acid biosynthesis. Proteins placed by automatic annotation (unreviewed entries).

Other members. Genes: argR (STM4463, Q8ZK37)
